Organism: Neptunomonas qingdaonensis. Proteins placed by automatic annotation (unreviewed entries).

Sub-pathway: alpha-ribazole from 5,6-dimethylbenzimidazole
Step 1 of 2: nicotinate-nucleotide--dimethylbenzimidazole phosphoribosyltransferase (EC 2.4.2.21). Genes: cobT (SAMN05216175_1229, A0A1I2W3T3)
  5,6-dimethylbenzimidazole + nicotinate beta-D-ribonucleotide = alpha-ribazole 5'-phosphate + nicotinate + H(+) [RHEA:11196]

Pathway: alpha-ribazole biosynthesis (nucleoside biosynthesis) in Neptunomonas qingdaonensis.
